A KEGG organism pathway
Organism: Rhodococcus indonesiensis (Prokaryotes > Bacteria > Actinomycetota > Rhodococcus)
Derived from the reference map by orthology, which does not show that the pathway is active here.
Only part of this genome's gene assignments is listed here.

Reactions
  sn-Glycerol 3-phosphate <=> Glycerone phosphate. sn-Glycerol 3-phosphate + FAD <=> Glycerone phosphate + FADH2 (R00848, EC 1.1.5.3). Catalysed by glycerol-3-phosphate dehydrogenase: glpD (ACM26Y_16620).

The pathway described above: Glycerophospholipid metabolism - Rhodococcus indonesiensis
KEGG pathway rio00564
Class: Metabolism > Lipid metabolism
